Lipid A biosynthesis in Ancylobacter pratisalsi DSM 102029

Genome GCF_010669125.1 (Alphaproteobacteria); 9 of 9 orthologous groups present.

- LpxA, Acyl-[acyl carrier protein]--UDP-N-acetylglucosamine O-acyltransferase (COG1043; EC 2.3.1.129): G3A50_RS19695 (WP_170308653.1, 275 aa)
  a (3R)-hydroxyacyl-[ACP] + UDP-N-acetyl-alpha-D-glucosamine = a UDP-3-O-[(3R)-3-hydroxyacyl]-N-acetyl-alpha-D-glucosamine + holo-[ACP]
- LpxC, UDP-3-O-acyl-N-acetylglucosamine deacetylase (COG0774; EC 3.5.1.108): G3A50_RS06785 (WP_163074539.1, 312 aa)
  a UDP-3-O-[(3R)-3-hydroxyacyl]-N-acetyl-alpha-D-glucosamine + H2O = a UDP-3-O-[(3R)-3-hydroxyacyl]-alpha-D-glucosamine + acetate
- LpxD, UDP-3-O-[3-hydroxymyristoyl] glucosamine N-acyltransferase (COG1044; EC 2.3.1.191): G3A50_RS12775 (WP_163075632.1, 225 aa), G3A50_RS19685 (WP_163076819.1, 357 aa), G3A50_RS20260 (WP_163076921.1, 344 aa)
  a UDP-3-O-[(3R)-3-hydroxyacyl]-alpha-D-glucosamine + a (3R)-hydroxyacyl-[ACP] = a UDP-2-N,3-O-bis[(3R)-3-hydroxyacyl]-alpha-D-glucosamine + holo-[ACP] + H(+)
- LpxB, Lipid A disaccharide synthetase (COG0763; EC 2.4.1.182): G3A50_RS19705 (WP_246251906.1, 393 aa)
  a lipid X + a UDP-2-N,3-O-bis[(3R)-3-hydroxyacyl]-alpha-D-glucosamine = a lipid A disaccharide + UDP + H(+)
- LpxK, Tetraacyldisaccharide-1-P 4'-kinase (Lipid A 4'-kinase) (COG1663; EC 2.7.1.130): G3A50_RS08885 (WP_163074899.1, 334 aa)
  a lipid A disaccharide + ATP = a lipid IVA + ADP + H(+)
- KdsA, 3-deoxy-D-manno-octulosonic acid (KDO) 8-phosphate synthase (COG2877; EC 2.5.1.55): G3A50_RS19495 (WP_163076785.1, 282 aa)
  D-arabinose 5-phosphate + phosphoenolpyruvate + H2O = 3-deoxy-alpha-D-manno-2-octulosonate-8-phosphate + phosphate
- KdsB, CMP-2-keto-3-deoxyoctulosonic acid synthetase (COG1212; EC 2.7.7.38): G3A50_RS08480 (WP_163074830.1, 251 aa)
  3-deoxy-alpha-D-manno-oct-2-ulosonate + CTP = CMP-3-deoxy-beta-D-manno-octulosonate + diphosphate
- KdtA, 3-deoxy-D-manno-octulosonic-acid transferase (COG1519; EC 2.4.99.12;EC 2.4.99.13): G3A50_RS08880 (WP_163074898.1, 431 aa)
  a lipid IVA + CMP-3-deoxy-beta-D-manno-octulosonate = an alpha-Kdo-(2->6)-lipid IVA + CMP + H(+); an alpha-Kdo-(2->6)-lipid IVA + CMP-3-deoxy-beta-D-manno-octulosonate = an alpha-Kdo-(2->4)-alpha-Kdo-(2->6)-lipid IVA + CMP + H(+)
- LpxP, Palmitoleoyl-ACP: Kdo2-lipid-IV acyltransferase (COG1560; EC 2.3.1.242): G3A50_RS04135 (WP_163074076.1, 305 aa)
  (9Z)-hexadecenoyl-[ACP] + alpha-Kdo-(2->4)-alpha-Kdo-(2->6)-lipid IVA (E. coli) = (9Z)-hexadecenoyl-(Kdo)2-lipid IVA (E. coli) + holo-[ACP]
